Ubiquinone biosynthesis in Brevundimonas lenta

Class: Cofactor biosynthesis. Proteins placed by automatic annotation (unreviewed entries).

Member: 4-hydroxybenzoate polyprenyltransferase (EC 2.5.1.39). Genes: ubiA (GGR12_003051, A0A7W6JHB2)
  all-trans-octaprenyl diphosphate + 4-hydroxybenzoate = 4-hydroxy-3-(all-trans-octaprenyl)benzoate + diphosphate [RHEA:27782]
Member: 2-methoxy-6-polyprenyl-1,4-benzoquinol methylase (EC 2.1.1.201); demethylmenaquinone methyltransferase (EC 2.1.1.163). Genes: ubiE (GGR12_000270, A0A7W6JA98)
  a 2-methoxy-6-(all-trans-polyprenyl)benzene-1,4-diol + S-adenosyl-L-methionine = a 5-methoxy-2-methyl-3-(all-trans-polyprenyl)benzene-1,4-diol + S-adenosyl-L-homocysteine + H(+) [RHEA:28286]
  a 2-demethylmenaquinol + S-adenosyl-L-methionine = a menaquinol + S-adenosyl-L-homocysteine + H(+) [RHEA:42640]
Member: 3-demethylubiquinol 3-O-methyltransferase (EC 2.1.1.64); 2-polyprenyl-6-hydroxyphenol methylase (EC 2.1.1.222). Genes: ubiG (GGR12_000531, A0A7W6NP04)
  a 3-demethylubiquinol + S-adenosyl-L-methionine = a ubiquinol + S-adenosyl-L-homocysteine + H(+) [RHEA:44380]
  a 3-(all-trans-polyprenyl)benzene-1,2-diol + S-adenosyl-L-methionine = a 2-methoxy-6-(all-trans-polyprenyl)phenol + S-adenosyl-L-homocysteine + H(+) [RHEA:31411]
Member: 3-demethoxyubiquinol 3-hydroxylase (EC 1.14.99.60). Genes: coq7 (GGR12_000062, A0A7W6JBN6)
  a 5-methoxy-2-methyl-3-(all-trans-polyprenyl)benzene-1,4-diol + AH2 + O2 = a 3-demethylubiquinol + A + H2O [RHEA:50908]
Other members. Genes: GGR12_000271 (A0A7W6JC20), GGR12_000349 (A0A7W6NMM3)
